Vesicle trafficking > post-Golgi trafficking > vesicle tethering > RAB-GTPase activities > F-class RAB GTPase
Punica granatum, MapMan bin assignment (PLAZA 5.0)

Identifier: 22.3.4.1.6
Parent bin: Vesicle trafficking > post-Golgi trafficking > vesicle tethering > RAB-GTPase activities

Genes assigned to this bin (4):
- PGR042G3497
- PGR102G1020
- PGR142G0201
- PGR142G0746
